Armc8
Organism: Rattus norvegicus (translated from human by orthology)
Identifier: B4F7A2

Regulation collected from pathway and interaction resources:
- A0A0G2JSI8 regulates transcription of Armc8 [HTRIdb; PMID 20610535]
- Binding partners, no direction known: Ctnna1 [HINT, Lit-BM-17; PMID 18215130, 30482882]; Gid8 [HINT, HuRI, IntAct; PMID 33905682, 33961781, 36621627, 32296183]